CMP-3-deoxy-D-manno-octulosonate biosynthesis in Simonsiella muelleri ATCC 29453

Class: Nucleotide-sugar biosynthesis. Proteins placed by automatic annotation (unreviewed entries).

Sub-pathway: CMP-3-deoxy-D-manno-octulosonate from 3-deoxy-D-manno-octulosonate and CTP
Step 1 of 1: 3-deoxy-manno-octulosonate cytidylyltransferase (EC 2.7.7.38). Genes: kdsB (HMPREF9021_00869, V9HMR8)
  3-deoxy-alpha-D-manno-oct-2-ulosonate + CTP = CMP-3-deoxy-beta-D-manno-octulosonate + diphosphate [RHEA:23448]
